Spermidine biosynthesis in Candidatus Annandia adelgestsuga

Class: Amine and polyamine biosynthesis. Proteins placed by automatic annotation (unreviewed entries).

Sub-pathway: spermidine from putrescine
Step 1 of 1: spermidine synthase (EC 2.5.1.16). Genes: speE (C3B56_00273, A0A3S9J7L2)
  S-adenosyl 3-(methylsulfanyl)propylamine + putrescine = S-methyl-5'-thioadenosine + spermidine + H(+) [RHEA:12721]
